Arginine and proline metabolism in Lachnospiraceae nov ERR171274
Subsystem of AGORA2 Lachnospiraceae nov ERR171274, a genome-scale metabolic model of Lachnospiraceae nov ERR171274, version 2.01. It holds 21 reactions and 30 genes.
Reactions are grouped by the subsystem they have in other AGORA2 strains.

- 5-Deoxyadenosine + H2O -> 5-deoxyribose + Adenine in the cytoplasm. 5-deoxyadenosine nuclosidase, no gene assigned.
- trans-Aconitate + S-Adenosyl-L-methionine -> E-3-carboxy-2-pentenedioate 6-methyl ester + S-Adenosyl-L-homocysteine in the cytoplasm. Trans-aconitate methyltransferase (EC 2.1.1.144), encoded by ERR171274.contigs.RAST.CDS.811 or ERR171274.contigs.RAST.CDS.810.
- N(2)-acetyl-L-ornithine + 2-Oxoglutarate <-> 2-acetamido-5-oxopentanoate + L-glutamate in the cytoplasm. acetylornithine transaminase (EC 2.6.1.11), encoded by ERR171274.contigs.RAST.CDS.4188.
- ATP + L-glutamate -> ADP + L-Glutamate 5-phosphate in the cytoplasm. glutamate 5-kinase (EC 2.7.2.11), encoded by ERR171274.contigs.RAST.CDS.3082.
- L-Glutamate 5-phosphate + H+ + NADPH <-> L-Glutamate 5-semialdehyde + NADP+ + phosphate in the cytoplasm. Glutamate-5-semialdehyde dehydrogenase, reversible (EC 1.2.1.41), encoded by ERR171274.contigs.RAST.CDS.3079.
- N(2)-acetyl-L-ornithine + L-glutamate <-> N-acetyl-L-glutamate(2-) + Ornithine in the cytoplasm. ornithine transacetylase (EC 2.3.1.35), encoded by ERR171274.contigs.RAST.CDS.4190.
- N-acetyl-L-glutamate(2-) + ATP -> N-acetyl-L-gamma-glutamyl phosphate(3-) + ADP in the cytoplasm. acetylglutamate kinase (EC 2.7.2.8), encoded by ERR171274.contigs.RAST.CDS.4189.
- Ornithine -> Ammonium + L-proline in the cytoplasm. ornithine cyclodeaminase (EC 4.3.1.12), encoded by ERR171274.contigs.RAST.CDS.414 or ERR171274.contigs.RAST.CDS.1080 or ERR171274.contigs.RAST.CDS.170.
- NADP+ + L-proline <-> 1-Pyrroline-5-carboxylate + 2 H+ + NADPH in the cytoplasm. L-ProlineNADP+ 5-oxidoreductase (EC 1.5.1.2), encoded by ERR171274.contigs.RAST.CDS.907 or ERR171274.contigs.RAST.CDS.3313.
- NAD+ + L-proline -> 1-Pyrroline-5-carboxylate + 2 H+ + NADH in the cytoplasm. L-ProlineNAD+ 5-Oxidoreductase (EC 1.5.1.2, 1.5.99.8), encoded by ERR171274.contigs.RAST.CDS.3313 or ERR171274.contigs.RAST.CDS.907.
- S-Adenosyl-L-methionine + H+ -> S-Adenosylmethioninamine + CO2 in the cytoplasm. Adenosylmethionine Decarboxylase (EC 4.1.1.50), encoded by ERR171274.contigs.RAST.CDS.4600.
- Allophanate + H2O + 3 H+ -> 2 CO2 + 2 Ammonium in the cytoplasm. allophanate hydrolase (EC 3.5.1.54), encoded by ERR171274.contigs.RAST.CDS.4284 and ERR171274.contigs.RAST.CDS.4283.
- 4-Guanidinobutanamide + H2O -> 4-Guanidinobutanoate + Ammonium in the cytoplasm. amidase (EC 3.5.1.4), encoded by ERR171274.contigs.RAST.CDS.950 or ERR171274.contigs.RAST.CDS.4590 or ERR171274.contigs.RAST.CDS.486.
- H2O + 2-Phenylacetamide -> Ammonium + phenylacetate in the cytoplasm. amidase (EC 3.5.1.4), encoded by ERR171274.contigs.RAST.CDS.950 or ERR171274.contigs.RAST.CDS.486 or ERR171274.contigs.RAST.CDS.4590.
- Acetamide + H2O -> Acetate + Ammonium in the cytoplasm. amidase (EC 3.5.1.4), encoded by ERR171274.contigs.RAST.CDS.950 or ERR171274.contigs.RAST.CDS.486 or ERR171274.contigs.RAST.CDS.4590.
- Acrylamide + H2O -> acrylate + Ammonium in the cytoplasm. amidase (EC 3.5.1.4), encoded by ERR171274.contigs.RAST.CDS.950 or ERR171274.contigs.RAST.CDS.486 or ERR171274.contigs.RAST.CDS.4590.
- L-arginine + H+ -> agmatinium(2+) + CO2 in the cytoplasm. arginine decarboxylase (EC 4.1.1.19), encoded by ERR171274.contigs.RAST.CDS.4599.
- agmatinium(2+) + H2O -> Putrescine + Urea in the cytoplasm. agmatinase (EC 3.5.3.11), encoded by ERR171274.contigs.RAST.CDS.2626.
- 2-Oxoglutarate + erythro-4-hydroxy-L-glutamate(1-) -> 4-hydroxy-2-oxoglutarate(2-) + L-glutamate in the cytoplasm. L-Erythro-4-Hydroxyglutamate:2-Oxoglutarate Aminotransferase (EC 2.6.1.1), encoded by ERR171274.contigs.RAST.CDS.3859 or ERR171274.contigs.RAST.CDS.3136 or ERR171274.contigs.RAST.CDS.1108 or ERR171274.contigs.RAST.CDS.2741 or ERR171274.contigs.RAST.CDS.1374 or ERR171274.contigs.RAST.CDS.71 or ERR171274.contigs.RAST.CDS.3908.
- 4-hydroxy-2-oxoglutarate(2-) <-> glyoxylate + Pyruvate in the cytoplasm. 2-dehydro-3-deoxy-phosphogluconate aldolase (EC 4.1.2.14), encoded by ERR171274.contigs.RAST.CDS.3864 and ERR171274.contigs.RAST.CDS.3864.
- 5-Methylthioadenosine + H2O -> 5-Methylthio-D-ribose + Adenine in the cytoplasm. methylthioadenosine nucleosidase (EC 3.2.2.16), encoded by (ERR171274.contigs.RAST.CDS.693 or ERR171274.contigs.RAST.CDS.2350) and (ERR171274.contigs.RAST.CDS.693 or ERR171274.contigs.RAST.CDS.2350).

Genes: ERR171274.contigs.RAST.CDS.4189, ERR171274.contigs.RAST.CDS.811, ERR171274.contigs.RAST.CDS.810, ERR171274.contigs.RAST.CDS.4188, ERR171274.contigs.RAST.CDS.4600, ERR171274.contigs.RAST.CDS.2626, ERR171274.contigs.RAST.CDS.4284, ERR171274.contigs.RAST.CDS.4283, ERR171274.contigs.RAST.CDS.950, ERR171274.contigs.RAST.CDS.4590, ERR171274.contigs.RAST.CDS.486, ERR171274.contigs.RAST.CDS.4599, ERR171274.contigs.RAST.CDS.3864, ERR171274.contigs.RAST.CDS.3859, ERR171274.contigs.RAST.CDS.3136, ERR171274.contigs.RAST.CDS.1108, ERR171274.contigs.RAST.CDS.2741, ERR171274.contigs.RAST.CDS.1374, ERR171274.contigs.RAST.CDS.71, ERR171274.contigs.RAST.CDS.3908, ERR171274.contigs.RAST.CDS.3079, ERR171274.contigs.RAST.CDS.3082, ERR171274.contigs.RAST.CDS.693, ERR171274.contigs.RAST.CDS.2350, ERR171274.contigs.RAST.CDS.414, ERR171274.contigs.RAST.CDS.1080, ERR171274.contigs.RAST.CDS.170, ERR171274.contigs.RAST.CDS.4190, ERR171274.contigs.RAST.CDS.907, ERR171274.contigs.RAST.CDS.3313